Protein glycosylation in Aspergillus arachidicola

Class: Protein modification. Proteins placed by automatic annotation (unreviewed entries).

Member: UDP-N-acetylglucosamine--dolichyl-phosphate N-acetylglucosaminephosphotransferase (EC 2.7.8.15). Genes: AARAC_004504 (A0A2G7G573)
  a di-trans,poly-cis-dolichyl phosphate + UDP-N-acetyl-alpha-D-glucosamine = an N-acetyl-alpha-D-glucosaminyl-diphospho-di-trans,poly-cis-dolichol + UMP [RHEA:13289]
Member: dolichyldiphosphatase (EC 3.6.1.43). Genes: AARAC_000918 (A0A2G7G576)
  a di-trans,poly-cis-dolichyl diphosphate + H2O = a di-trans,poly-cis-dolichyl phosphate + phosphate + H(+) [RHEA:14385]
Member: dolichyl-phosphate-mannose--protein mannosyltransferase (EC 2.4.1.109). Genes: AARAC_000311 (A0A2G7FNT5), AARAC_010831 (A0A2G7FQ51)
  a di-trans,poly-cis-dolichyl beta-D-mannosyl phosphate + L-seryl-[protein] = 3-O-(alpha-D-mannosyl)-L-seryl-[protein] + a di-trans,poly-cis-dolichyl phosphate + H(+) [RHEA:17377]
  a di-trans,poly-cis-dolichyl beta-D-mannosyl phosphate + L-threonyl-[protein] = 3-O-(alpha-D-mannosyl)-L-threonyl-[protein] + a di-trans,poly-cis-dolichyl phosphate + H(+) [RHEA:53396]
Member: dolichyl-phosphate beta-D-mannosyltransferase (EC 2.4.1.83). Genes: AARAC_006304 (A0A2G7FS27)
  a di-trans,poly-cis-dolichyl phosphate + GDP-alpha-D-mannose = a di-trans,poly-cis-dolichyl beta-D-mannosyl phosphate + GDP [RHEA:21184]
Member: dolichyl-diphosphooligosaccharide--protein glycotransferase (EC 2.4.99.18). Genes: AARAC_010130 (A0A2G7FSR2)
  a di-trans,poly-cis-dolichyl diphosphooligosaccharide + L-asparaginyl-[protein] = N(4)-(oligosaccharide-(1->4)-N-acetyl-beta-D-glucosaminyl-(1->4)-N-acetyl-beta-D-glucosaminyl)-L-asparaginyl-[protein] + a di-trans,poly-cis-dolichyl diphosphate + H(+) [RHEA:22980]
Member: GDP-Man:Man1GlcNAc2-PP-dolichol alpha-1,3-mannosyltransferase (EC 2.4.1.132); GDP-Man:Man2GlcNAc2-PP-dolichol alpha-1,6-mannosyltransferase (EC 2.4.1.257). Genes: AARAC_011898 (A0A2G7GAZ2)
  a beta-D-Man-(1->4)-beta-D-GlcNAc-(1->4)-alpha-D-GlcNAc-diphospho-di-trans,poly-cis-dolichol + GDP-alpha-D-mannose = an alpha-D-Man-(1->3)-beta-D-Man-(1->4)-beta-D-GlcNAc-(1->4)-alpha-D-GlcNAc-diphospho-di-trans,poly-cis-dolichol + GDP + H(+) [RHEA:29515]
  an alpha-D-Man-(1->3)-beta-D-Man-(1->4)-beta-D-GlcNAc-(1->4)-alpha-D-GlcNAc-diphospho-di-trans,poly-cis-dolichol + GDP-alpha-D-mannose = an alpha-D-Man-(1->3)-[alpha-D-Man-(1->6)]-beta-D-Man-(1->4)-beta-D-GlcNAc-(1->4)-alpha-D-GlcNAc-diphospho-di-trans,poly-cis-dolichol + GDP + H(+) [RHEA:29519]
Member: GDP-Man:Man3GlcNAc2-PP-dolichol alpha-1,2-mannosyltransferase (EC 2.4.1.131). Genes: AARAC_007152 (A0A2G7GBF9)
  an alpha-D-Man-(1->3)-[alpha-D-Man-(1->6)]-beta-D-Man-(1->4)-beta-D-GlcNAc-(1->4)-alpha-D-GlcNAc-diphospho-di-trans,poly-cis-dolichol + 2 GDP-alpha-D-mannose = an alpha-D-Man-(1->2)-alpha-D-Man-(1->2)-alpha-D-Man-(1->3)-[alpha-D-Man-(1->6)]-beta-D-Man-(1->4)-beta-D-GlcNAc-(1->4)-alpha-D-GlcNAc-diphospho-di-trans,poly-cis-dolichol + 2 GDP + 2 H(+) [RHEA:29523]
Member: dolichyl-P-Man:Man5GlcNAc2-PP-dolichol alpha-1,3-mannosyltransferase (EC 2.4.1.258). Genes: AARAC_008557 (A0A2G7G2V2)
  an alpha-D-Man-(1->2)-alpha-D-Man-(1->2)-alpha-D-Man-(1->3)-[alpha-D-Man-(1->6)]-beta-D-Man-(1->4)-beta-D-GlcNAc-(1->4)-alpha-D-GlcNAc-diphospho-di-trans,poly-cis-dolichol + a di-trans,poly-cis-dolichyl beta-D-mannosyl phosphate = an alpha-D-Man-(1->2)-alpha-D-Man-(1->2)-alpha-D-Man-(1->3)-[alpha-D-Man-(1->3)-alpha-D-Man-(1->6)]-beta-D-Man-(1->4)-beta-D-GlcNAc-(1->4)-alpha-D-GlcNAc-diphospho-di-trans,poly-cis-dolichol + a di-trans,poly-cis-dolichyl phosphate + H(+) [RHEA:29527]
Member: dolichyl-P-Man:Man7GlcNAc2-PP-dolichol alpha-1,6-mannosyltransferase (EC 2.4.1.260). Genes: AARAC_006494 (A0A2G7G1I9)
  an alpha-D-Man-(1->2)-alpha-D-Man-(1->2)-alpha-D-Man-(1->3)-[alpha-D-Man-(1->2)-alpha-D-Man-(1->3)-alpha-D-Man-(1->6)]-beta-D-Man-(1->4)-beta-D-GlcNAc-(1->4)-alpha-D-GlcNAc-diphospho-di-trans,poly-cis-dolichol + a di-trans,poly-cis-dolichyl beta-D-mannosyl phosphate = an alpha-D-Man-(1->2)-alpha-D-Man-(1->2)-alpha-D-Man-(1->3)-[alpha-D-Man-(1->2)-alpha-D-Man-(1->3)-[alpha-D-Man-(1->6)]-alpha-D-Man-(1->6)]-beta-D-Man-(1->4)-beta-D-GlcNAc-(1->4)-alpha-D-GlcNAc-diphospho-di-trans,poly-cis-dolichol + a di-trans,poly-cis-dolichyl phosphate + H(+) [RHEA:29535]
Member: dolichyl-P-Glc:Glc2Man9GlcNAc2-PP-dolichol alpha-1,2-glucosyltransferase (EC 2.4.1.256). Genes: AARAC_005104 (A0A2G7ELC4)
  an alpha-D-Glc-(1->3)-alpha-D-Glc-(1->3)-alpha-D-Man-(1->2)-alpha-D-Man-(1->2)-alpha-D-Man-(1->3)-[alpha-D-Man-(1->2)-alpha-D-Man-(1->3)-[alpha-D-Man-(1->2)-alpha-D-Man-(1->6)]-alpha-D-Man-(1->6)]-beta-D-Man-(1->4)-beta-D-GlcNAc-(1->4)-alpha-D-GlcNAc-diphospho-di-trans,poly-cis-dolichol + a di-trans,poly-cis-dolichyl beta-D-glucosyl phosphate = a alpha-D-Glc-(1->2)-alpha-D-Glc-(1->3)-alpha-D-Glc-(1->3)-alpha-D-Man-(1->2)-alpha-D-Man-(1->2)-alpha-D-Man-(1->3)-[alpha-D-Man-(1->2)-alpha-D-Man-(1->3)-[alpha-D-Man-(1->2)-alpha-D-Man-(1->6)]-alpha-D-Man-(1->6)]-beta-D-Man-(1->4)-beta-D-GlcNAc-(1->4)-alpha-D-GlcNAc-diphospho-di-trans,poly-cis-dolichol + a di-trans,poly-cis-dolichyl phosphate + H(+) [RHEA:29543]
Member: dolichyl-P-Glc:Glc1Man9GlcNAc2-PP-dolichol alpha-1,3-glucosyltransferase (EC 2.4.1.265). Genes: AARAC_003978 (A0A2G7FPV6)
  an alpha-D-Glc-(1->3)-alpha-D-Man-(1->2)-alpha-D-Man-(1->2)-alpha-D-Man-(1->3)-[alpha-D-Man-(1->2)-alpha-D-Man-(1->3)-[alpha-D-Man-(1->2)-alpha-D-Man-(1->6)]-alpha-D-Man-(1->6)]-beta-D-Man-(1->4)-beta-D-GlcNAc-(1->4)-alpha-D-GlcNAc-diphospho-di-trans,poly-cis-dolichol + a di-trans,poly-cis-dolichyl beta-D-glucosyl phosphate = an alpha-D-Glc-(1->3)-alpha-D-Glc-(1->3)-alpha-D-Man-(1->2)-alpha-D-Man-(1->2)-alpha-D-Man-(1->3)-[alpha-D-Man-(1->2)-alpha-D-Man-(1->3)-[alpha-D-Man-(1->2)-alpha-D-Man-(1->6)]-alpha-D-Man-(1->6)]-beta-D-Man-(1->4)-beta-D-GlcNAc-(1->4)-alpha-D-GlcNAc-diphospho-di-trans,poly-cis-dolichol + a di-trans,poly-cis-dolichyl phosphate + H(+) [RHEA:31307]
Member: dolichyl-phosphate-mannose--protein mannosyltransferase (EC 2.4.1.109). Genes: AARAC_005738 (A0A2G7FSR1)
  a di-trans,poly-cis-dolichyl beta-D-mannosyl phosphate + L-threonyl-[protein] = 3-O-(alpha-D-mannosyl)-L-threonyl-[protein] + a di-trans,poly-cis-dolichyl phosphate + H(+) [RHEA:53396]
  a di-trans,poly-cis-dolichyl beta-D-mannosyl phosphate + L-seryl-[protein] = 3-O-(alpha-D-mannosyl)-L-seryl-[protein] + a di-trans,poly-cis-dolichyl phosphate + H(+) [RHEA:17377]
Member: mannosyl-oligosaccharide 1,2-alpha-mannosidase (EC 3.2.1.113). Genes: AARAC_011110 (A0A2G7FSJ6)
  N(4)-(alpha-D-Man-(1->2)-alpha-D-Man-(1->2)-alpha-D-Man-(1->3)-[alpha-D-Man-(1->2)-alpha-D-Man-(1->3)-[alpha-D-Man-(1->2)-alpha-D-Man-(1->6)]-alpha-D-Man-(1->6)]-beta-D-Man-(1->4)-beta-D-GlcNAc-(1->4)-beta-D-GlcNAc)-L-asparaginyl-[protein] (N-glucan mannose isomer 9A1,2,3B1,2,3) + 4 H2O = N(4)-(alpha-D-Man-(1->3)-[alpha-D-Man-(1->3)-[alpha-D-Man-(1->6)]-alpha-D-Man-(1->6)]-beta-D-Man-(1->4)-beta-D-GlcNAc-(1->4)-beta-D-GlcNAc)-L-asparaginyl-[protein] (N-glucan mannose isomer 5A1,2) + 4 beta-D-mannose [RHEA:56008]
  N(4)-(alpha-D-Man-(1->2)-alpha-D-Man-(1->2)-alpha-D-Man-(1->3)-[alpha-D-Man-(1->3)-[alpha-D-Man-(1->2)-alpha-D-Man-(1->6)]-alpha-D-Man-(1->6)]-beta-D-Man-(1->4)-beta-D-GlcNAc-(1->4)-beta-D-GlcNAc)-L-asparaginyl-[protein] (N-glucan mannose isomer 8A1,2,3B1,3) + 3 H2O = N(4)-(alpha-D-Man-(1->3)-[alpha-D-Man-(1->3)-[alpha-D-Man-(1->6)]-alpha-D-Man-(1->6)]-beta-D-Man-(1->4)-beta-D-GlcNAc-(1->4)-beta-D-GlcNAc)-L-asparaginyl-[protein] (N-glucan mannose isomer 5A1,2) + 3 beta-D-mannose [RHEA:56028]
Member: mannosyl-oligosaccharide 1,2-alpha-mannosidase (EC 3.2.1.113). Genes: AARAC_003191 (A0A2G7G9V0)
  N(4)-(alpha-D-Man-(1->2)-alpha-D-Man-(1->2)-alpha-D-Man-(1->3)-[alpha-D-Man-(1->3)-[alpha-D-Man-(1->2)-alpha-D-Man-(1->6)]-alpha-D-Man-(1->6)]-beta-D-Man-(1->4)-beta-D-GlcNAc-(1->4)-beta-D-GlcNAc)-L-asparaginyl-[protein] (N-glucan mannose isomer 8A1,2,3B1,3) + 3 H2O = N(4)-(alpha-D-Man-(1->3)-[alpha-D-Man-(1->3)-[alpha-D-Man-(1->6)]-alpha-D-Man-(1->6)]-beta-D-Man-(1->4)-beta-D-GlcNAc-(1->4)-beta-D-GlcNAc)-L-asparaginyl-[protein] (N-glucan mannose isomer 5A1,2) + 3 beta-D-mannose [RHEA:56028]
  N(4)-(alpha-D-Man-(1->2)-alpha-D-Man-(1->2)-alpha-D-Man-(1->3)-[alpha-D-Man-(1->2)-alpha-D-Man-(1->3)-[alpha-D-Man-(1->2)-alpha-D-Man-(1->6)]-alpha-D-Man-(1->6)]-beta-D-Man-(1->4)-beta-D-GlcNAc-(1->4)-beta-D-GlcNAc)-L-asparaginyl-[protein] (N-glucan mannose isomer 9A1,2,3B1,2,3) + 4 H2O = N(4)-(alpha-D-Man-(1->3)-[alpha-D-Man-(1->3)-[alpha-D-Man-(1->6)]-alpha-D-Man-(1->6)]-beta-D-Man-(1->4)-beta-D-GlcNAc-(1->4)-beta-D-GlcNAc)-L-asparaginyl-[protein] (N-glucan mannose isomer 5A1,2) + 4 beta-D-mannose [RHEA:56008]
Member: polyprenal reductase (EC 1.3.1.94). Genes: AARAC_011604 (A0A2G7FPC5)
  a di-trans,poly-cis-dolichal + NADP(+) = a di-trans,poly-cis-polyprenal + NADPH + H(+) [RHEA:80727]
Other members. Genes: AARAC_011281 (A0A2G7FPU3), AARAC_001158 (A0A2G7FRX7), AARAC_011615 (A0A2G7FUK2), AARAC_007366 (A0A2G7FX80), AARAC_009975 (A0A2G7FXM5), AARAC_011060 (A0A2G7FY50), AARAC_004929 (A0A2G7FZN9), AARAC_011670 (A0A2G7G2M3), AARAC_006997 (A0A2G7G3C3), AARAC_007013 (A0A2G7G7N3), AARAC_011492 (A0A2G7G7P4), AARAC_011122 (A0A2G7GCK2)
